AMP biosynthesis via de novo pathway in Ectopseudomonas toyotomiensis

Class: Purine metabolism. Proteins placed by automatic annotation (unreviewed entries).

Sub-pathway: AMP from IMP
Step 1 of 2: adenylosuccinate synthase (EC 6.3.4.4). Genes: purA (SAMN05216177_102459, A0A1I5PU65)
  IMP + L-aspartate + GTP = N(6)-(1,2-dicarboxyethyl)-AMP + GDP + phosphate + 2 H(+) [RHEA:15753]
Step 2 of 2: adenylosuccinate lyase (EC 4.3.2.2). Genes: SAMN05216177_10498 (A0A1I5S6J0)
  (2S)-2-[5-amino-1-(5-phospho-beta-D-ribosyl)imidazole-4-carboxamido]succinate = 5-amino-1-(5-phospho-beta-D-ribosyl)imidazole-4-carboxamide + fumarate [RHEA:23920]
  N(6)-(1,2-dicarboxyethyl)-AMP = fumarate + AMP [RHEA:16853]
